glucosinolate biosynthesis from homomethionine

Organism: Zea mays CML228
Source: MaizeGDB_E2P2_CML228 E2P2 pathway table (computationally predicted pathway/genome database)

Identifier: PWY-1187
Pathway class: Glucosinolate Biosynthesis
Linked pathways: L-homomethionine -> L-homomethionine biosynthesis
Evidence in the reference record: experimental
References: PMID 12049923, 11402209, 19483696, 20303821, 12970475

Summary (from the reference record of this pathway):
Glucosinolates are nitrogen and sulfur containing secondary metabolites found mainly in the order Capparales, which includes crop plants such as oilseed rape, and the model plant Arabidopsis of the Brassicaceae family. Glucosinolates play an important role in plant defense. They also give the typical sharp taste and odor to many members of the Brassicaceae family such as mustard. Glucosinolates are derived from amino acids including methionine, phenylalanine and tyrosine, or tryptophan and are grouped into aliphatic, aromatic, and indolic glucosinolates, respectively. Most of our knowledge on glucosinolate metabolism came from studies in Arabidopsis. Arabidopsis accumulates over 30 different glucosinolates, of which the majority are aliphatic glucosinolates derived from chain elongated methionine (range from homomethionine to hexahomomethionine). The profile of these glucosinolates varies a lot among Arabidopsis ecotypes, a result of allelic variation of the genes involved in glucosinolate biosynthesis. The depicted pathway only illustrates one example of methionine-derived glucosinolates, specifically homomethione-derived (example here is a C3 glucosinolate; C3 referring to the number of methylene groups in the side chain). It should be noted that chain-elongated methiones are converted to their corresponding glucosinolates in a similar fashion. The conversion of aldoxime to thiohydroximate in glucosinolate biosynthesis involves the incorporation of reduced sulfur. Cysteine was previously suggested to be the sulfur-donor. Recent evidence indicates, however, glutathione is more likely to be the sulfur-donating molecule [PMID 19483696].

Reaction steps:
1. L-homomethionine + 2 dioxygen + 2 reduced [NADPH-hemoprotein reductase] => (E)-4-(methylthio)-butanaldoxime + CO2 + 3 H2O + 2 oxidized [NADPH-hemoprotein reductase] (EC 1.14.14; RXN-2206)
   no enzyme is linked to this step in the database
2. (E)-4-(methylthio)-butanaldoxime + dioxygen + a reduced [NADPH-hemoprotein reductase] => 1-aci-nitro-4-(methylsulfanyl)butane + H2O + an oxidized [NADPH-hemoprotein reductase] (RXN-11414)
   no enzyme is linked to this step in the database
3. 1-aci-nitro-4-(methylsulfanyl)butane + glutathione => (E)-1-(glutathion-S-yl)-N-hydroxy-ω-(methylsulfanyl)butan-1-imine + H2O (RXN-11422; spontaneous)
4. (E)-1-(glutathion-S-yl)-N-hydroxy-ω-(methylsulfanyl)butan-1-imine + H2O => (E)-1-(L-cysteinylglycin-S-yl)-N-hydroxy-ω-(methylsulfanyl)butan-1-imine + L-glutamate (EC 3.4.19.16; RXN-11430)
   enzyme: glucosinolate gamma-glutamyl hydrolase, encoded by Zm00022ab053910, Zm00022ab100570, Zm00022ab189480, Zm00022ab209280, Zm00022ab219790
5. (E)-1-(L-cysteinylglycin-S-yl)-N-hydroxy-ω-(methylsulfanyl)butan-1-imine + H2O => 4-(methylthio)butyl-thiohydroximate + L-seryl-glycine (EC 4.4.1; RXN-11438)
   no enzyme is linked to this step in the database
6. UDP-α-D-glucose + 4-(methylthio)butyl-thiohydroximate => H+ + 3-(methylthio)propyl-desulfoglucosinolate + UDP (EC 2.4.1.195; RXN-2208)
   no enzyme is linked to this step in the database
7. 3-(methylthio)propyl-desulfoglucosinolate + 3'-phosphoadenylyl-sulfate => adenosine 3',5'-bisphosphate + H+ + glucoiberverin (EC 2.8.2; RXN-2209)
   enzyme: enzyme, encoded by Zm00022ab053630
8. glucoiberverin + dioxygen + NADPH + H+ => glucoiberin + NADP+ + H2O (EC 1.14.13.237; RXN-2221)
   enzyme: aliphatic glucosinolate S-oxygenase, encoded by Zm00022ab000620, Zm00022ab022820
9. glucoiberin + dioxygen + H2O => 3-hydroxypropyl-glucosinolate + methanesulfonate + H+ (EC 1.14.11; RXN-2223)
   no enzyme is linked to this step in the database
10. 3-hydroxypropyl-glucosinolate + sinapoyl-CoA => 3-sinapoyloxypropylglucosinolate + coenzyme A (RXN-11445)
   no enzyme is linked to this step in the database
11. 3-hydroxypropyl-glucosinolate + benzoyl-CoA => glucomalcommin + coenzyme A (RXN-2224)
   no enzyme is linked to this step in the database
   follows step 9
12. glucoiberin + dioxygen => H+ + sinigrin + methanesulfonate (EC 1.14.11; RXN-2222)
   no enzyme is linked to this step in the database
   follows step 8

Genes (8): Zm00022ab053910, Zm00022ab100570, Zm00022ab189480, Zm00022ab209280, Zm00022ab219790, Zm00022ab053630, Zm00022ab000620, Zm00022ab022820
